Haecon_GEMv08 (haecon-GEM): Cysteine and methionine metabolism
Organism: Haemonchus contortus
41 reactions and 27 genes.

reaction | equation | compartment | EC | gene rule | PMID
S-Adenosyl-L-homocysteine hydrolase | H2O + SAH → adenosine + homocysteine | cytosol | - | V3C99_003883 | 8093102
L-serine hydro-lyase (adding homocysteine | homocysteine + serine → H2O + L-cystathionine | cytosol | - | V3C99_015269 | 681363
L-cystathionine cysteine-lyase (deaminating | H2O + L-cystathionine → 2-oxobutyrate + cysteine + H+ + NH3 | cytosol | - | V3C99_012146 | 10212249, 629532
L-Cysteine:2-oxoglutarate aminotransferase | AKG + cysteine ⇌ glutamate + mercaptopyruvate | cytosol | - | V3C99_004410 or V3C99_016521 | 7426616, 7719646
MAR05391 | 4-methylthio-2-oxobutanoic acid + glutamate → AKG + methionine | cytosol | - | V3C99_009466 | -
L-cysteate:2-oxoglutarate aminotransferase | 3-sulfopyruvate + glutamate ⇌ AKG + L-cysteate | cytosol | - | V3C99_004410 or V3C99_016521 | -
ATP:L-methionine S-adenosyltransferase | ATP + H2O + methionine → Pi + PPi + SAM | cytosol | - | V3C99_009119 | 7213623
MAR03919 | H2O + N-acetylmethionine ⇌ acetate + methionine | cytosol | - | V3C99_001866 or V3C99_010078 | 9518469
Methionine Transaminase | methionine + pyruvate ⇌ alanine + 4-Methyl-Thio-Oxo-Butyrate | cytosol | - | - | 1770796, 3689352, 7848263, 619045
Methionine Decarboxylase | H+ + 4-Methyl-Thio-Oxo-Butyrate → CO2 + 3-Methyl-Thio-Propionate | cytosol | - | - | 100496, 619045
3-mercaptopyruvate:sulfide sulfurtransferase | H+ + mercaptopyruvate + sulfite → H2S2O3 + pyruvate | cytosol | - | V3C99_015341 or V3C99_015345 | 1953758, 851908
3-mercaptopyruvate:sulfide sulfurtransferase | mercaptopyruvate + sulfite → pyruvate + thiosulfate | cytosol | - | V3C99_015341 or V3C99_015345 | -
MAR06518 | hydrogen-cyanide + mercaptopyruvate → H+ + pyruvate + thiocyanate | cytosol | - | V3C99_015341 or V3C99_015345 | -
MAR06523 | H+ + H2O2 + thiocyanate ⇌ H2O + hypothiocyanite | cytosol | - | V3C99_007942 or V3C99_015853 | -
3-Mercaptolactate:NAD+ oxidoreductase | 3-mercaptolactate + NAD+ ⇌ H+ + mercaptopyruvate + NADH | cytosol | - | V3C99_013570 | -
MAR03995 | cystine + H+ + NADPH ⇌ 2 cysteine + NADP+ | cytosol | - | V3C99_001116 or V3C99_009732 or V3C99_016805 | 18042542
L-cysteine:NAD+ oxidoreductase | cystine + H+ + NADH ⇌ 2 cysteine + NAD+ | cytosol | - | - | -
L-cysteine hydrogen-sulfide-lyase (deaminating | cysteine + H2O → 2 H+ + H2S + NH3 + pyruvate | cytosol | - | V3C99_012146 | 10212249, 629532
L-serine hydro-lyase (adding hydrogen sulfide, L-cysteine-forming) | H+ + H2S + serine → cysteine + H2O | cytosol | - | V3C99_015269 | 681363
MAR08682 | cystine + 2 GSH ⇌ 2 cysteine + GSSG | cytosol | - | - | -
MAR08685 | 3-mercaptolactate + cysteine + NAD+ → 3-mercaptolactate-cysteine-disulfide + H+ + NADH | cytosol | - | - | -
Formation of Sulfocysteine | cysteine + H+ + sulfite ⇌ S-Sulfo-L-Cysteine | cytosol | - | - | 2621485
Formation of Homocystine | 2 GSH + L-Homocystine ⇌ GSSG + 2 homocysteine | cytosol | - | - | 6808450, 24302617
5-methyltetrahydrofolate:L-homocysteine S-methyltransferase | 5-methyl-THF + homocysteine → H+ + methionine + THF | cytosol | - | V3C99_010919 | 7961628, 9013615
MAR03920 | H2O + homocysteine-thiolactone ⇌ H+ + homocysteine | cytosol | - | V3C99_006366 | 12234471, 11226414
adenosine 3',5'-bisphosphate,sulfite:oxidized-thioredoxin oxidoreductase (3'-phosphoadenosine-5'-phosphosulfate -forming) | PAPS + thioredoxin → 2 H+ + oxidized thioredoxin + PAP + sulfite | cytosol | - | V3C99_016452 | -
S-methyl-5-thio-D-ribulose-1-phosphate hydro-lyase | S-methyl-5-thio-D-ribulose-1-phosphate → 2,3-diketo-5-methylthiopentyl-1-phosphate + H2O | cytosol | - | V3C99_017648 | -
Acireductone Synthase | 2,3-diketo-5-methylthiopentyl-1-phosphate + H2O → 1,2-dihydroxy-5-(methylthio)pent-1-en-3-one + Pi | cytosol | - | V3C99_008368 | 21749716
1,2-dihydroxy-5-(methylthio)pent-1-en-3-one:oxygen oxidoreductase (formate- and CO-forming) | 1,2-dihydroxy-5-(methylthio)pent-1-en-3-one + O2 → 3-(methylthio)propionic acid + CO + formate + 2 H+ | cytosol | - | V3C99_013463 | -
Acireductone Dixoygenase 1 | 1,2-dihydroxy-5-(methylthio)pent-1-en-3-one + O2 → 4-methylthio-2-oxobutanoic acid + formate + 2 H+ | cytosol | - | V3C99_013463 | 21749716
thiosulfate:cyanide sulfurtranserase | hydrogen-cyanide + thiosulfate ⇌ H+ + sulfite + thiocyanate | mitochondria | - | V3C99_015341 or V3C99_015345 | 1953758, 9070219
Sulfite:oxygen oxidoreductase | H2O + O2 + sulfite → H2O2 + sulfate | mitochondria | - | V3C99_007944 | 12763039, 16475804, 17459792
MAR08062 | dehydroalanine + NADPH + PAPS → L-cysteate + NADP+ + PAP | cytosol | - | V3C99_016452 | -
(R)-2-hydroxyacid:NAD+ oxidoreductase | (S)-3-sulfolactate + NAD+ ⇌ 3-sulfopyruvate + H+ + NADH | cytosol | - | V3C99_016268 | -
(R)-2-hydroxyacid:NAD+ oxidoreductase | (S)-3-sulfolactate + NAD+ ⇌ 3-sulfopyruvate + H+ + NADH | mitochondria | - | V3C99_000087 | -
L-cysteate:2-oxoglutarate aminotransferase | 3-sulfopyruvate + glutamate ⇌ AKG + L-cysteate | mitochondria | - | V3C99_004410 | -
L-Cysteine:2-oxoglutarate aminotransferase | AKG + cysteine ⇌ glutamate + mercaptopyruvate | mitochondria | - | V3C99_004410 | -
L-cystine thiocysteine-lyase (deaminating | cystine + H2O → H+ + NH3 + pyruvate + thiocysteine | cytosol | - | V3C99_012146 | -
Hypotaurine Oxidase, Extracellular | O2 + 2 hypotaurine → 2 taurine | extracellular | - | - | -
S-adenosyl-L-methionine:DNA (cytosine-5-)-methyltransferase | DNA + SAM → DNA-5-methylcytosine + H+ + SAH | nucleus | - | - | -
S-Adenosyl-L-methionine:DNA (cytosine-5-)-methyltransferase | SAM + DNA → H+ + SAH + DNA-5-methylcytosine | cytosol | - | V3C99_008027 | -